Organism: Aegilops tauschii
Source: MapMan bin assignment (PLAZA 5.0)

Genes assigned to this bin (16):
AET1Gv20082600, AET1Gv20083100, AET1Gv20083200, AET1Gv20256300, AET2Gv20002400, AET2Gv20412400, AET2Gv20412700, AET2Gv20449500, AET2Gv20850300, AET2Gv20850500, AET2Gv20850800, AET2Gv20850900, AET3Gv20036700, AET3Gv20037000, AET6Gv20605200, AET6Gv20605500

MapMan bin: Secondary metabolism > phenolics > p-coumaroyl-CoA biosynthesis > phenylalanine ammonia lyase activity > phenylalanine ammonia lyase (PAL)
Identifier: 9.2.1.1.1
Parent bin: Secondary metabolism > phenolics > p-coumaroyl-CoA biosynthesis > phenylalanine ammonia lyase activity
